EMBL GEMs Kluyvera ascorbata ATCC 33433: Glutamate metabolism
Organism: Kluyvera ascorbata ATCC 33433
5 reactions and 6 genes.
The model file names no subsystems; reactions are grouped by the subsystem or pathway that their identifiers have in BiGG, VMH, KEGG or MetaCyc, so a group may be only a fragment of its pathway.

1. Glutamine synthetase (GLNS), EC 6.3.1.2
   ATP + L-Glutamate + Ammonium → ADP + L-Glutamine + H+ + Phosphate  (cytosol)
   Genes: glnA [WP_035892307_1]

2. Glutaminase (GLUN), EC 6.3.5.5
   L-Glutamine + H2O → L-Glutamate + Ammonium  (cytosol)
   Genes: WP_035891626.1 or WP_035895100.1

3. Glutamate dehydrogenase  NAD (GLUDxi), EC 1.4.1.4
   L-Glutamate + H2O + NAD+ → 2-Oxoglutarate + H+ + NADH + Ammonium  (cytosol)
   Genes: gdhA [WP_035895378_1]

4. Glutamate dehydrogenase (NADP) (GLUDy), EC 1.4.1.4
   L-Glutamate + H2O + NADP+ ⇌ 2-Oxoglutarate + H+ + NADPH + Ammonium  (cytosol)
   Genes: gdhA [WP_035895378_1]

5. Glutamate synthase (NADPH) (GLUSy), EC 1.4.1.13
   2-Oxoglutarate + L-Glutamine + H+ + NADPH → 2 L-Glutamate + NADP+  (cytosol)
   Genes: gltD [WP_035891183_1] and WP_051910706.1